# Steroid biosynthesis - Lactuca sativa (garden lettuce)
KEGG pathway lsv00100
Organism: Lactuca sativa (garden lettuce) (Eukaryotes > Plants > Eudicots > Daisy family)
The steps and any description are KEGG's general ones. This genome's genes are matched to them by orthology.
Class: Metabolism > Lipid metabolism

Phytosterol biosynthesis, squalene 2,3-epoxide => campesterol/sitosterol (module M00917, complete in this genome)
1. (S)-2,3-Epoxysqualene <=> Cycloartenol (R03200, EC 5.4.99.8). Catalysed by cycloartenol synthase: 111917974, 111921551, 111885047.
2. Cycloartenol => 24-Methylidenecycloartanol. Cycloartenol + S-Adenosyl-L-methionine <=> 24-Methylidenecycloartanol + S-Adenosyl-L-homocysteine (R07481, EC 2.1.1.41). Catalysed by sterol 24-C-methyltransferase: 111912645, 111912658, 111900335.
3. 24-Methylidenecycloartanol => 3beta-Hydroxy-4beta,14alpha-dimethyl-9beta,19-cyclo-5alpha-ergost-24(24(1))-en-4alpha-carboxylate. 24-Methylidenecycloartanol + 6 Ferrocytochrome b5 + 3 Oxygen + 6 H+ <=> 3beta-Hydroxy-4beta,14alpha-dimethyl-9beta,19-cyclo-5alpha-ergost-24(24(1))-en-4alpha-carboxylate + 6 Ferricytochrome b5 + 4 H2O (R12377, EC 1.14.18.10). Catalysed by plant 4,4-dimethylsterol C-4alpha-methyl-monooxygenase: 111918756.
4. 3beta-Hydroxy-4beta,14alpha-dimethyl-9beta,19-cyclo-5alpha-ergost-24(24(1))-en-4alpha-carboxylate => Cycloeucalenone. 3beta-Hydroxy-4beta,14alpha-dimethyl-9beta,19-cyclo-5alpha-ergost-24(24(1))-en-4alpha-carboxylate + NAD+ <=> Cycloeucalenone + NADH + CO2 + H+ (R12371, EC 1.1.1.418). Catalysed by plant 3beta-hydroxysteroid-4alpha-carboxylate 3-dehydrogenase: LOC111899990 (111899990), LOC111919546 (111919546), LOC111875990 (111875990), LOC111883224 (111883224).
5. Cycloeucalenone => Cycloeucalenol. Reaction R12399. No gene is listed for this step.
6. Cycloeucalenol <=> Obtusifoliol (R03775, EC 5.5.1.9). Catalysed by cycloeucalenol cycloisomerase: CPI1 (111877353).
7. Obtusifoliol => 4alpha-Methyl-5alpha-ergosta-8,14,24(28)-trien-3beta-ol. Obtusifoliol + 3 [Reduced NADPH---hemoprotein reductase] + 3 Oxygen <=> 4alpha-Methyl-5alpha-ergosta-8,14,24(28)-trien-3beta-ol + Formate + 3 [Oxidized NADPH---hemoprotein reductase] + 4 H2O (R05731, EC 1.14.14.154). Catalysed by sterol 14alpha-demethylase: CYP51G1 (111912345).
8. 4alpha-Methyl-5alpha-ergosta-8,14,24(28)-trien-3beta-ol => 4alpha-Methylfecosterol. 4alpha-Methyl-5alpha-ergosta-8,14,24(28)-trien-3beta-ol + NADPH + H+ <=> 4alpha-Methylfecosterol + NADP+ (R07483, EC 1.3.1.70). Catalysed by Delta14-sterol reductase: FK (111893804).
9. 4alpha-Methylfecosterol <=> 24-Methylenelophenol (R07484, EC 5.3.3.5). Catalysed by cholestenol Delta-isomerase: HYD1 (111889257).
10. 24-Methylenelophenol => 24-Ethylidenelophenol. S-Adenosyl-L-methionine + 24-Methylenelophenol <=> S-Adenosyl-L-homocysteine + 24-Ethylidenelophenol (R05776, EC 2.1.1.143). Catalysed by 24-methylenesterol C-methyltransferase: 111914976, 111884276.
11. 24-Ethylidenelophenol => 4alpha-Carboxy-stigmasta-7,24(24(1))-dien-3beta-ol. 24-Ethylidenelophenol + 6 Ferrocytochrome b5 + 3 Oxygen + 6 H+ <=> 4alpha-Carboxy-stigmasta-7,24(24(1))-dien-3beta-ol + 6 Ferricytochrome b5 + 4 H2O (R12379, EC 1.14.18.11). Catalysed by plant 4alpha-monomethylsterol monooxygenase: 111907260, 111907489.
12. 4alpha-Carboxy-stigmasta-7,24(24(1))-dien-3beta-ol => Avenastenone. 4alpha-Carboxy-stigmasta-7,24(24(1))-dien-3beta-ol + NAD+ <=> Avenastenone + NADH + CO2 + H+ (R12376, EC 1.1.1.418). Catalysed by plant 3beta-hydroxysteroid-4alpha-carboxylate 3-dehydrogenase: LOC111899990, LOC111919546, LOC111875990, LOC111883224.
13. Avenastenone => Delta7-Avenasterol. Reaction R12401. No gene is listed for this step.
14. Delta7-Avenasterol => 5-Dehydroavenasterol. Delta7-Avenasterol + 2 Ferrocytochrome b5 + Oxygen + 2 H+ <=> 5-Dehydroavenasterol + 2 Ferricytochrome b5 + 2 H2O (R07486, EC 1.14.19.20). Catalysed by Delta7-sterol 5-desaturase: 111909847, 111880301.
15. 5-Dehydroavenasterol <=> Isofucosterol (R07487, EC 1.3.1.21). Catalysed by 7-dehydrocholesterol reductase: DWF5 (111910394).
16. Isofucosterol => beta-Sitosterol. Isofucosterol + NADPH + H+ <=> beta-Sitosterol + NADP+ (R07488, EC 1.3.1.-). Catalysed by Delta24-sterol reductase: LOC111914648 (111914648), LOC111906636 (111906636), LOC111884353 (111884353).
17. From the product of step 9: 24-Methylenelophenol => 3beta-Hydroxyergosta-7,24(24(1))-dien-4alpha-carboxylate. 24-Methylenelophenol + 6 Ferrocytochrome b5 + 3 Oxygen + 6 H+ <=> 3beta-Hydroxyergosta-7,24(24(1))-dien-4alpha-carboxylate + 6 Ferricytochrome b5 + 4 H2O (R12378, EC 1.14.18.11). Catalysed by plant 4alpha-monomethylsterol monooxygenase: 111907260, 111907489.
18. 3beta-Hydroxyergosta-7,24(24(1))-dien-4alpha-carboxylate => Episterone. 3beta-Hydroxyergosta-7,24(24(1))-dien-4alpha-carboxylate + NAD+ <=> Episterone + NADH + CO2 + H+ (R12375, EC 1.1.1.418). Catalysed by plant 3beta-hydroxysteroid-4alpha-carboxylate 3-dehydrogenase: LOC111899990, LOC111919546, LOC111875990, LOC111883224.
19. Episterone => Episterol. Reaction R12400. No gene is listed for this step.
20. Episterol => 5-Dehydroepisterol. Episterol + 2 Ferrocytochrome b5 + Oxygen + 2 H+ <=> 5-Dehydroepisterol + 2 Ferricytochrome b5 + 2 H2O (R07491, EC 1.14.19.20). Catalysed by Delta7-sterol 5-desaturase: 111909847, 111880301.
21. 5-Dehydroepisterol <=> 24-Methylenecholesterol (R07492, EC 1.3.1.21). Catalysed by 7-dehydrocholesterol reductase: DWF5.
22. 24-Methylenecholesterol => Campesterol. 24-Methylenecholesterol + NADPH + H+ <=> Campesterol + NADP+ (R07493, EC 1.3.1.-). Catalysed by Delta24-sterol reductase: LOC111914648, LOC111906636, LOC111884353.

Cholesterol biosynthesis, FPP => cholesterol (module M00101, partly present)
1. trans,trans-Farnesyl diphosphate => Presqualene diphosphate. 2 trans,trans-Farnesyl diphosphate <=> Diphosphate + Presqualene diphosphate (R00702, EC 2.5.1.21). Catalysed by farnesyl-diphosphate farnesyltransferase: 111903774, 111887746.
2. Presqualene diphosphate => Squalene. Presqualene diphosphate + NADPH + H+ <=> Diphosphate + Squalene + NADP+ (R02872, EC 2.5.1.21). Catalysed by farnesyl-diphosphate farnesyltransferase: 111903774, 111887746.
3. Squalene => (S)-2,3-Epoxysqualene. Squalene + Oxygen + [Reduced NADPH---hemoprotein reductase] <=> (S)-2,3-Epoxysqualene + [Oxidized NADPH---hemoprotein reductase] + H2O (R02874, EC 1.14.14.17). Catalysed by squalene monooxygenase: LOC111913279 (111913279), LOC111911464 (111911464), LOC111900225 (111900225), LOC111879628 (111879628).
4. (S)-2,3-Epoxysqualene => Lanosterol. Reaction R03199. No gene is listed for this step.
5. Lanosterol => 4,4-Dimethyl-5alpha-cholesta-8,14,24-trien-3beta-ol. Lanosterol + 3 [Reduced NADPH---hemoprotein reductase] + 3 Oxygen <=> 4,4-Dimethyl-5alpha-cholesta-8,14,24-trien-3beta-ol + Formate + 3 [Oxidized NADPH---hemoprotein reductase] + 4 H2O (R05640, EC 1.14.14.154). Catalysed by sterol 14alpha-demethylase: CYP51G1.
6. 4,4-Dimethyl-5alpha-cholesta-8,14,24-trien-3beta-ol => 14-Demethyllanosterol. 14-Demethyllanosterol + NADP+ <=> 4,4-Dimethyl-5alpha-cholesta-8,14,24-trien-3beta-ol + NADPH + H+ (R05639, EC 1.3.1.70). Catalysed by Delta14-sterol reductase: FK.
7. 14-Demethyllanosterol => 4alpha-Methylzymosterol-4-carboxylate. Reaction R07509. No gene is listed for this step.
8. 4alpha-Methylzymosterol-4-carboxylate => 3-Keto-4-methylzymosterol. Reaction R07494. No gene is listed for this step.
9. 3-Keto-4-methylzymosterol => 4alpha-Methylzymosterol. Reaction R07495. No gene is listed for this step.
10. 4alpha-Methylzymosterol => 4alpha-Carboxy-5alpha-cholesta-8,24-dien-3beta-ol. Reaction R12403. No gene is listed for this step.
11. 4alpha-Carboxy-5alpha-cholesta-8,24-dien-3beta-ol => Zymosterone. Reaction R12404. No gene is listed for this step.
12. Zymosterone => Zymosterol. Reaction R12405. No gene is listed for this step.
13. Zymosterol <=> 5alpha-Cholest-8-en-3beta-ol. Zymosterol + NADPH + H+ <=> 5alpha-Cholest-8-en-3beta-ol + NADP+ (R07498, EC 1.3.1.72). Catalysed by Delta24-sterol reductase: LOC111914648, LOC111906636, LOC111884353.
14. 5alpha-Cholest-8-en-3beta-ol => Lathosterol. Lathosterol <=> 5alpha-Cholest-8-en-3beta-ol (R03353, EC 5.3.3.5). Catalysed by cholestenol Delta-isomerase: HYD1.
15. Lathosterol => 7-Dehydrocholesterol. Lathosterol + 2 Ferrocytochrome b5 + Oxygen + 2 H+ <=> 7-Dehydrocholesterol + 2 Ferricytochrome b5 + 2 H2O (R07215, EC 1.14.19.20). Catalysed by Delta7-sterol 5-desaturase: 111909847, 111880301.
16. 7-Dehydrocholesterol => Cholesterol. Cholesterol + NAD+ <=> 7-Dehydrocholesterol + NADH + H+ (R01451, EC 1.3.1.21). Catalysed by 7-dehydrocholesterol reductase: DWF5. Alternatively: Cholesterol + NADP+ <=> 7-Dehydrocholesterol + NADPH + H+ (R01456, EC 1.3.1.21). Catalysed by 7-dehydrocholesterol reductase: DWF5.

Further reactions
* Zymosterol => Fecosterol. S-Adenosyl-L-methionine + Zymosterol <=> S-Adenosyl-L-homocysteine + Fecosterol (R04427, EC 2.1.1.41). Catalysed by sterol 24-C-methyltransferase: 111912645, 111912658, 111900335.
* beta-Sitosterol => Stigmasterol. beta-Sitosterol + NADPH + H+ + Oxygen <=> Stigmasterol + NADP+ + 2 H2O (R07489, EC 1.14.19.41). Catalysed by sterol 22-desaturase: LOC111890946 (111890946).
* Episterol => 5,7,24(28)-Ergostatrienol. Episterol + 2 Ferrocytochrome b5 + Oxygen + 2 H+ <=> 5,7,24(28)-Ergostatrienol + 2 Ferricytochrome b5 + 2 H2O (R07505). Catalysed by Delta7-sterol 5-desaturase: 111909847, 111880301.
* 24-Methylenecholesterol => 24-epi-Campesterol. 24-Methylenecholesterol + NADPH + H+ <=> 24-epi-Campesterol + NADP+ (R11096, EC 1.3.1.-). Catalysed by Delta24-sterol reductase: LOC111914648, LOC111906636, LOC111884353.
* 24-epi-Campesterol => Brassicasterol. 24-epi-Campesterol + NADPH + H+ + Oxygen <=> Brassicasterol + NADP+ + 2 H2O (R11097, EC 1.14.19.41). Catalysed by sterol 22-desaturase: LOC111890946.
* Lanosterol <=> 24,25-Dihydrolanosterol. Lanosterol + NADPH + H+ <=> 24,25-Dihydrolanosterol + NADP+ (R03689, EC 1.3.1.72). Catalysed by Delta24-sterol reductase: LOC111914648, LOC111906636, LOC111884353.
* Lanosterol => 4,4-Dimethyl-5alpha-cholesta-8,14,24-trien-3beta-ol. Lanosterol + 6 Reduced ferredoxin + 6 H+ + 3 Oxygen <=> 4,4-Dimethyl-5alpha-cholesta-8,14,24-trien-3beta-ol + Formate + 6 Oxidized ferredoxin + 4 H2O (R12323, EC 1.14.15.36). Catalysed by sterol 14alpha-demethylase: CYP51G1.
* 14-Demethyllanosterol <=> 4,4-Dimethyl-5alpha-cholesta-8-en-3beta-ol. 14-Demethyllanosterol + NADPH + H+ <=> 4,4-Dimethyl-5alpha-cholesta-8-en-3beta-ol + NADP+ (R07499, EC 1.3.1.72). Catalysed by Delta24-sterol reductase: LOC111914648, LOC111906636, LOC111884353.
* Zymosterol <=> 5alpha-Cholesta-7,24-dien-3beta-ol (R04804, EC 5.3.3.5). Catalysed by cholestenol Delta-isomerase: HYD1.
* 7-Dehydrodesmosterol <=> 7-Dehydrocholesterol. 7-Dehydrodesmosterol + NADPH + H+ <=> 7-Dehydrocholesterol + NADP+ (R07507, EC 1.3.1.72). Catalysed by Delta24-sterol reductase: LOC111914648, LOC111906636, LOC111884353.
* Lathosterol <=> 5alpha-Cholesta-7,24-dien-3beta-ol. Lathosterol + NADP+ <=> 5alpha-Cholesta-7,24-dien-3beta-ol + NADPH + H+ (R05703, EC 1.3.1.72). Catalysed by Delta24-sterol reductase: LOC111914648, LOC111906636, LOC111884353.
* Cholesterol <=> Desmosterol. Cholesterol + NADP+ <=> Desmosterol + H+ + NADPH (R01457, EC 1.3.1.72). Catalysed by Delta24-sterol reductase: LOC111914648, LOC111906636, LOC111884353.
* Cholesterol ester => Cholesterol. Cholesterol ester + H2O <=> Cholesterol + Fatty acid (R01462, EC 3.1.1.13). Catalysed by lysosomal acid lipase/cholesteryl ester hydrolase: LOC111921460 (111921460), LOC111904979 (111904979), LOC111880226 (111880226), LOC111878843 (111878843), LOC111880232 (111880232); TAG lipase / steryl ester hydrolase / phospholipase A2 / LPA acyltransferase: SDP1-LIKE (111889252), 111889566.

Modules complete in this genome
* Phytosterol biosynthesis, squalene 2,3-epoxide => campesterol/sitosterol (M00917)
